# Ribosome - Pseudomonas azerbaijanorientalis
KEGG pathway paze03010
Organism: Pseudomonas azerbaijanorientalis (Prokaryotes > Bacteria > other Gammaproteobacteria > Pseudomonas)
Genes are placed on KEGG's reference pathway by orthology. The organism may not use every step.
Class: Genetic Information Processing > Translation

## Genes
* KSS91_01245: 16S ribosomal RNA [K01977]
* KSS91_03935: 16S ribosomal RNA [K01977]
* KSS91_05395: 16S ribosomal RNA [K01977]
* KSS91_08540: 16S ribosomal RNA [K01977]
* KSS91_10320: 16S ribosomal RNA [K01977]
* KSS91_24550: 16S ribosomal RNA [K01977]
* KSS91_26065: 16S ribosomal RNA [K01977]
* KSS91_01260: 23S ribosomal RNA [K01980]
* KSS91_03950: 23S ribosomal RNA [K01980]
* KSS91_05400: 23S ribosomal RNA [K01980]
* KSS91_08555: 23S ribosomal RNA [K01980]
* KSS91_10335: 23S ribosomal RNA [K01980]
* KSS91_24535: 23S ribosomal RNA [K01980]
* KSS91_26050: 23S ribosomal RNA [K01980]
* rrf (KSS91_01265): 5S ribosomal RNA [K01985]
* rrf (KSS91_01270): 5S ribosomal RNA [K01985]
* rrf (KSS91_03955): 5S ribosomal RNA [K01985]
* rrf (KSS91_05405): 5S ribosomal RNA [K01985]
* rrf (KSS91_08560): 5S ribosomal RNA [K01985]
* rrf (KSS91_10340): 5S ribosomal RNA [K01985]
* rrf (KSS91_24530): 5S ribosomal RNA [K01985]
* rrf (KSS91_26045): 5S ribosomal RNA [K01985]
* rpsA (KSS91_07730): 30S ribosomal protein S1 [K02945]
* rpsB (KSS91_06305): 30S ribosomal protein S2 [K02967]
* rpsC (KSS91_25910): 30S ribosomal protein S3 [K02982]
* rpsD (KSS91_25820): 30S ribosomal protein S4 [K02986]
* rpsE (KSS91_25855): 30S ribosomal protein S5 [K02988]
* rpsF (KSS91_03195): 30S ribosomal protein S6 [K02990]
* rpsG (KSS91_25960): 30S ribosomal protein S7 [K02992]
* rpsH (KSS91_25870): 30S ribosomal protein S8 [K02994]
* rpsI (KSS91_24120): 30S ribosomal protein S9 [K02996]
* rpsJ (KSS91_25945): 30S ribosomal protein S10 [K02946]
* rpsK (KSS91_25825): 30S ribosomal protein S11 [K02948]
* rpsL (KSS91_25965): 30S ribosomal protein S12 [K02950]
* rpsM (KSS91_25830): 30S ribosomal protein S13 [K02952]
* rpsN (KSS91_25875): 30S ribosomal protein S14 [K02954]
* rpsO (KSS91_04380): 30S ribosomal protein S15 [K02956]
* rpsP (KSS91_23670): 30S ribosomal protein S16 [K02959]
* rpsQ (KSS91_25895): 30S ribosomal protein S17 [K02961]
* rpsR (KSS91_03200): 30S ribosomal protein S18 [K02963]
* rpsS (KSS91_25920): 30S ribosomal protein S19 [K02965]
* rpsT (KSS91_24885): 30S ribosomal protein S20 [K02968]
* rpsU (KSS91_26310): 30S ribosomal protein S21 [K02970]
* rplA (KSS91_25990): 50S ribosomal protein L1 [K02863]
* rplB (KSS91_25925): 50S ribosomal protein L2 [K02886]
* rplC (KSS91_25940): 50S ribosomal protein L3 [K02906]
* rplD (KSS91_25935): 50S ribosomal protein L4 [K02926]
* rplE (KSS91_25880): 50S ribosomal protein L5 [K02931]
* rplF (KSS91_25865): 50S ribosomal protein L6 [K02933]
* rplI (KSS91_03210): 50S ribosomal protein L9 [K02939]
* rplJ (KSS91_25985): 50S ribosomal protein L10 [K02864]
* rplK (KSS91_25995): 50S ribosomal protein L11 [K02867]
* rplL (KSS91_25980): 50S ribosomal protein L7/L12 [K02935]
* rplM (KSS91_24125): 50S ribosomal protein L13 [K02871]
* rplN (KSS91_25890): 50S ribosomal protein L14 [K02874]
* rplO (KSS91_25845): 50S ribosomal protein L15 [K02876]
* rplP (KSS91_25905): 50S ribosomal protein L16 [K02878]
* rplQ (KSS91_25810): 50S ribosomal protein L17 [K02879]
* rplR (KSS91_25860): 50S ribosomal protein L18 [K02881]
* rplS (KSS91_23655): 50S ribosomal protein L19 [K02884]
* rplT (KSS91_09970): 50S ribosomal protein L20 [K02887]
* rplU (KSS91_24910): 50S ribosomal protein L21 [K02888]
* rplV (KSS91_25915): 50S ribosomal protein L22 [K02890]
* rplW (KSS91_25930): 50S ribosomal protein L23 [K02892]
* rplX (KSS91_25885): 50S ribosomal protein L24 [K02895]
* KSS91_24400: 50S ribosomal protein L25/general stress protein Ctc [K02897]
* rpmA (KSS91_24905): 50S ribosomal protein L27 [K02899]
* rpmB (KSS91_00095): 50S ribosomal protein L28 [K02902]
* rpmC (KSS91_25900): 50S ribosomal protein L29 [K02904]
* rpmD (KSS91_25850): 50S ribosomal protein L30 [K02907]
* rpmE (KSS91_02495): 50S ribosomal protein L31 [K02909]
* rpmF (KSS91_21740): 50S ribosomal protein L32 [K02911]
* rpmG (KSS91_00090): 50S ribosomal protein L33 [K02913]
* rpmH (KSS91_00695): 50S ribosomal protein L34 [K02914]
* rpmI (KSS91_09965): 50S ribosomal protein L35 [K02916]
* rpmJ (KSS91_25835): 50S ribosomal protein L36 [K02919]
